EMBL GEMs Leeuwenhoekiella marinoflava DSM 3653: Threonine and Lysine Metabolism
Organism: Leeuwenhoekiella marinoflava DSM 3653
13 reactions and 14 genes.
The model file names no subsystems; reactions are grouped by the subsystem or pathway that their identifiers have in BiGG, VMH, KEGG or MetaCyc, so a group may be only a fragment of its pathway.

1. Aspartate kinase (ASPK), EC 2.7.2.4
   L-Aspartate + ATP ⇌ 4-Phospho-L-aspartate + ADP  (cytosol)
   Genes: WP_073096649.1 or WP_073100733.1

2. Aspartate-semialdehyde dehydrogenase (ASAD), EC 1.2.1.11
   L-Aspartate 4-semialdehyde + Nicotinamide adenine dinucleotide phosphate + Phosphate ⇌ 4-Phospho-L-aspartate + H+ + Nicotinamide adenine dinucleotide phosphate - reduced  (cytosol)
   Genes: WP_073095870.1

3. L-allo-threonine dehydrogenase (ATHRDHr), EC 1.1.1.381
   L-Allo-threonine + Nicotinamide adenine dinucleotide phosphate ⇌ L-2-Amino-3-oxobutanoate + H+ + Nicotinamide adenine dinucleotide phosphate - reduced  (cytosol)
   Genes: WP_073095978.1

4. Homoserine dehydrogenase (NADPH) (HSDy), EC 1.1.1.3
   L-Homoserine + Nicotinamide adenine dinucleotide phosphate ⇌ L-Aspartate 4-semialdehyde + H+ + Nicotinamide adenine dinucleotide phosphate - reduced  (cytosol)
   Genes: WP_073096649.1

5. Dihydrodipicolinate synthase (DHDPS)
   L-Aspartate 4-semialdehyde + Pyruvate → 2,3-Dihydrodipicolinate + H+ + 2 H2O  (cytosol)
   Genes: WP_073097074.1 or WP_073100829.1

6. Dihydrodipicolinate reductase (NADPH) (DHDPRy), EC 1.3.1.26
   2,3-Dihydrodipicolinate + H+ + Nicotinamide adenine dinucleotide phosphate - reduced → Nicotinamide adenine dinucleotide phosphate + 2,3,4,5-Tetrahydrodipicolinate  (cytosol)
   Genes: WP_073097272.1

7. Tetrahydrodipicolinate succinylase (THDPS), EC 2.3.1.117
   H2O + Succinyl-CoA + 2,3,4,5-Tetrahydrodipicolinate → Coenzyme A + N-Succinyl-2-L-amino-6-oxoheptanedioate  (cytosol)
   Genes: WP_073096516.1

8. Succinyldiaminopimelate transaminase (SDPTA), EC 2.6.1.17
   2-Oxoglutarate + N-Succinyl-LL-2,6-diaminoheptanedioate ⇌ L-Glutamate + N-Succinyl-2-L-amino-6-oxoheptanedioate  (cytosol)
   Genes: WP_073098709.1

9. Homoserine kinase (HSK), EC 2.7.1.39
   ATP + L-Homoserine → ADP + H+ + O-Phospho-L-homoserine  (cytosol)
   Genes: WP_073096646.1

10. Threonine synthase (THRS), EC 4.2.3.1
   H2O + O-Phospho-L-homoserine → Phosphate + L-Threonine  (cytosol)
   Genes: WP_073096643.1

11. Succinyl-diaminopimelate desuccinylase (SDPDS), EC 3.5.1.18
   H2O + N-Succinyl-LL-2,6-diaminoheptanedioate → LL-2,6-Diaminoheptanedioate + Succinate  (cytosol)
   Genes: WP_073096758.1

12. Diaminopimelate epimerase (DAPE), EC 5.1.1.7
   LL-2,6-Diaminoheptanedioate ⇌ Meso-2,6-Diaminoheptanedioate  (cytosol)
   Genes: WP_073097198.1

13. Diaminopimelate decarboxylase (DAPDC), EC 4.1.1.20
   Meso-2,6-Diaminoheptanedioate + H+ → CO2 + L-Lysine  (cytosol)
   Genes: WP_073098959.1